Regulon: Tp7g36930 targets
Species: Thellungiella parvula
Database: PlantRegMap
Method: promoter motif matches that lie in conserved elements or pass the FunTFBS conservation filter

Targets with a functional binding site (FunTFBS) (130):
Tp1g01270, Tp1g02740, Tp1g05030, Tp1g10160, Tp1g11030, Tp1g11720, Tp1g13180, Tp1g15570, Tp1g15990, Tp1g17700, Tp1g20990, Tp1g23660, Tp1g23680, Tp1g24520, Tp1g24930, Tp1g28260, Tp1g35870, Tp1g36480, Tp1g36620, Tp1g37510, Tp2g00340, Tp2g01930, Tp2g05220, Tp2g07010, Tp2g07710,
Tp2g13080, Tp2g17090, Tp2g19680, Tp2g20130, Tp2g23890, Tp2g25180, Tp2g26080, Tp2g27940, Tp2g29080, Tp2g30200, Tp3g02440, Tp3g04070, Tp3g05080, Tp3g05350, Tp3g05710, Tp3g06480, Tp3g06490, Tp3g07250, Tp3g08630, Tp3g09460, Tp3g12270, Tp3g13720, Tp3g20710, Tp3g21450, Tp3g21770,
Tp3g22440, Tp3g31200, Tp4g10690, Tp4g10740, Tp4g13590, Tp4g13880, Tp4g14830, Tp4g17690, Tp4g18190, Tp4g18420, Tp4g18450, Tp4g22360, Tp4g23080, Tp4g24700, Tp4g27430, Tp4g27710, Tp5g02220, Tp5g02810, Tp5g03960, Tp5g04200, Tp5g04960, Tp5g06540, Tp5g07080, Tp5g08360, Tp5g09750,
Tp5g09810, Tp5g14240, Tp5g17310, Tp5g19730, Tp5g20660, Tp5g26780, Tp5g27900, Tp5g28180, Tp5g30200, Tp5g30360, Tp5g30670, Tp5g31700, Tp5g34090, Tp5g34440, Tp5g35100, Tp6g01570, Tp6g03300, Tp6g04000, Tp6g04460, Tp6g07370, Tp6g07440, Tp6g13840, Tp6g14230, Tp6g15030, Tp6g15390,
Tp6g18550, Tp6g23520, Tp6g24170, Tp6g26000, Tp6g27930, Tp6g30000, Tp6g32280, Tp6g32290, Tp6g33380, Tp6g34950, Tp6g36160, Tp6g38270, Tp6g38610, Tp6g39480, Tp7g05420, Tp7g11740, Tp7g12850, Tp7g15470, Tp7g17420, Tp7g20490, Tp7g21100, Tp7g21390, Tp7g21730, Tp7g24570, Tp7g26140,
Tp7g26510, Tp7g34400, Tp7g35110, Tp7g35590, Tp7g35610

Targets with a motif in a conserved element (1135):
Tp3g20800, Tp6g33320, Tp6g23550, Tp4g20360, Tp1g16640, Tp5g05670, Tp2g12120, Tp6g36940, Tp1g26530, Tp3g29440, Tp2g11640, Tp7g19560, Tp7g34690, Tp3g21090, Tp1g12160, Tp4g15330, Tp3g05330, Tp1g26910, Tp4g29460, Tp5g00630, Tp3g12360, Tp6g31750, Tp7g34030, Tp6g33330, Tp5g29700,
Tp3g20470, Tp6g15970, Tp6g25510, Tp6g18370, Tp1g26550, Tp4g14030, Tp3g03720, Tp4g25740, Tp3g20620, Tp1g29240, Tp5g29470, Tp7g00540, Tp1g06550, Tp6g16670, Tp3g17400, Tp4g16420, Tp2g25790, Tp6g19570, Tp3g01370, Tp7g37450, Tp1g02000, Tp5g08600, Tp1g23670, Tp5g07940, Tp6g02160,
Tp6g05630, Tp7g20690, Tp3g00580, Tp2g16970, Tp7g18810, Tp1g07450, Tp2g21060, Tp3g17260, Tp6g15200, Tp3g19160, Tp2g23410, Tp4g24380, Tp5g25440, Tp2g18070, Tp1g13610, Tp5g33780, Tp2g13380, Tp4g18050, Tp5g24190, Tp2g00650, Tp4g22100, Tp4g22090, Tp3g09720, Tp3g03430, Tp4g26590,
Tp3g06800, Tp7g19960, Tp4g11080, Tp1g27650, Tp7g33930, Tp1g40650, Tp7g29380, Tp4g27380, Tp6g26770, Tp1g13200, Tp5g30220, Tp7g32840, Tp7g19580, Tp5g32670, Tp3g21580, Tp1g18340, Tp7g35390, Tp1g04740, Tp2g22880, Tp1g05410, Tp1g04090, Tp7g30250, Tp4g10650, Tp1g00960, Tp7g23580,
Tp1g20550, Tp4g15440, Tp3g18380, Tp7g28860, Tp2g08270, Tp1g13860, Tp1g09490, Tp2g19610, Tp4g27550, Tp5g35560, Tp6g25290, Tp6g00980, Tp3g03010, Tp5g24960, Tp1g25100, Tp5g32760, Tp7g36440, Tp2g05000, Tp5g05110, Tp5g32910, Tp6g06260, Tp7g23950, Tp4g28630, Tp4g03600, Tp3g19180,
Tp3g29120, Tp7g30440, Tp1g01850, Tp2g08890, Tp3g19990, Tp5g25080, Tp1g33520, Tp3g22210, Tp2g00960, Tp6g30800, Tp6g21460, Tp6g20000, Tp1g12930, Tp6g32150, Tp2g10340, Tp3g22940, Tp6g19620, Tp1g04550, Tp4g10260, Tp6g05430, Tp1g13770, Tp7g34520, Tp7g02120, Tp2g10450, Tp6g40570,
Tp1g28460, Tp3g30460, Tp7g22940, Tp6g27490, Tp6g26460, Tp3g05900, Tp2g15930, Tp3g08070, Tp3g01850, Tp3g04770, Tp6g19480, Tp6g06580, Tp1g15610, Tp5g03250, Tp1g06960, Tp2g04620, Tp5g03260, Tp4g15050, Tp1g39830, Tp2g02290, Tp7g25410, Tp1g11390, Tp7g36130, Tp5g11360, Tp5g09640,
Tp6g38790, Tp5g07460, Tp7g13870, Tp6g00520, Tp6g18460, Tp5g30520, Tp7g29620, Tp3g18270, Tp7g24940, Tp2g22860, Tp5g10730, Tp2g14060, Tp4g14690, Tp3g12250, Tp7g16730, Tp3g30910, Tp1g25490, Tp3g06970, Tp6g02420, Tp3g11590, Tp2g27850, Tp7g23090, Tp7g14660, Tp3g32970, Tp4g11090,
Tp1g18430, Tp1g33620, Tp7g23050, Tp2g05420, Tp5g05810, Tp5g13390, Tp5g07740, Tp2g11920, Tp6g24990, Tp7g34760, Tp2g24500, Tp1g27860, Tp7g02050, Tp3g06810, Tp4g12500, Tp5g04220, Tp6g22150, Tp1g22280, Tp4g14410, Tp4g06960, Tp6g05090, Tp5g03500, Tp2g25900, Tp3g15730, Tp2g21070,
Tp7g28480, Tp6g34670, Tp1g40260, Tp6g38370, Tp5g25570, Tp1g07990, Tp4g20410, Tp1g38400, Tp5g17290, Tp2g21050, Tp6g20040, Tp1g26890, Tp6g33220, Tp3g02630, Tp2g23200, Tp4g25990, Tp2g21910, Tp1g22030, Tp2g28800, Tp6g32860, Tp3g12160, Tp1g08440, Tp4g01790, Tp3g01760, Tp1g34830,
Tp7g20840, Tp5g29140, Tp3g07420, Tp6g18720, Tp5g32180, Tp3g10870, Tp3g03200, Tp2g01180, Tp6g31230, Tp4g15480, Tp1g06650, Tp6g09350, Tp3g31890, Tp3g08270, Tp5g09320, Tp5g34480, Tp7g13760, Tp6g03140, Tp6g23850, Tp5g26810, Tp7g28150, Tp3g22270, Tp5g23060, Tp5g01400, Tp1g01090,
Tp2g17000, Tp1g31990, Tp1g36610, Tp5g33390, Tp2g05630, Tp3g20920, Tp1g32730, Tp6g39650, Tp2g29020, Tp3g15490, Tp2g21040, Tp3g13080, Tp5g24900, Tp1g04610, Tp1g14870, Tp3g11410, Tp1g06160, Tp7g32320, Tp6g22210, Tp4g21580, Tp2g20200, Tp5g25390, Tp7g33230, Tp6g29630, Tp4g19540,
Tp2g15870, Tp1g12760, Tp6g00240, Tp5g01520, Tp4g28620, Tp7g25880, Tp3g07300, Tp3g33710, Tp3g20680, Tp7g36550, Tp2g23710, Tp7g05510, Tp7g31070, Tp3g11790, Tp1g11440, Tp3g18880, Tp5g15050, Tp6g22230, Tp4g08770, Tp2g19200, Tp1g18550, Tp5g22740, Tp6g03180, Tp6g18320, Tp4g20580,
Tp3g08440, Tp5g26320, Tp5g07110, Tp3g32900, Tp5g06820, Tp5g13810, Tp7g22060, Tp1g25990, Tp4g13410, Tp1g12890, Tp5g07470, Tp1g00670, Tp6g14940, Tp2g07700, Tp7g10750, Tp2g29180, Tp4g11990, Tp5g19910, Tp2g21110, Tp6g29380, Tp2g23370, Tp4g24630, Tp3g34060, Tp7g23300, Tp7g01150,
Tp4g14120, Tp3g17220, Tp6g03250, Tp6g16230, Tp7g32200, Tp1g27810, Tp3g15460, Tp7g28080, Tp7g27310, Tp2g28380, Tp7g33550, Tp1g02690, Tp7g31780, Tp1g19490, Tp1g22180, Tp6g18860, Tp1g12280, Tp6g10130, Tp1g40640, Tp5g07300, Tp7g34190, Tp3g30730, Tp1g33870, Tp6g27900, Tp7g16860,
Tp5g22290, Tp1g20160, Tp5g33910, Tp1g36740, Tp3g33050, Tp7g33100, Tp6g28730, Tp3g09620, Tp1g15070, Tp4g00550, Tp1g14210, Tp4g25760, Tp6g16710, Tp5g10320, Tp1g06980, Tp7g26860, Tp6g21960, Tp1g29530, Tp5g24890, Tp3g10970, Tp3g08370, Tp2g29410, Tp5g07500, Tp5g13750, Tp1g38720,
Tp6g19400, Tp2g07790, Tp1g05380, Tp2g14400, Tp1g19340, Tp1g09290, Tp1g19700, Tp1g34670, Tp5g21260, Tp3g25380, Tp2g00230, Tp1g08270, Tp2g12880, Tp7g16710, Tp1g00090, Tp7g36770, Tp4g03520, Tp2g13320, Tp7g22390, Tp4g25510, Tp2g05030, Tp1g09670, Tp1g04540, Tp5g07730, Tp2g28530,
Tp5g10420, Tp3g13630, Tp7g30520, Tp5g15680, Tp2g27810, Tp7g30450, Tp5g29430, Tp3g05150, Tp3g06780, Tp4g21920, Tp1g37840, Tp5g09420, Tp6g21700, Tp2g13490, Tp3g05030, Tp2g28370, Tp1g18580, Tp1g28220, Tp7g33940, Tp1g19140, Tp6g17530, Tp1g16660, Tp4g23960, Tp4g00490, Tp6g24590,
Tp4g21630, Tp6g04800, Tp2g04460, Tp5g07760, Tp1g05390, Tp3g00790, Tp6g12970, Tp2g29150, Tp2g24880, Tp2g00750, Tp5g08960, Tp6g23350, Tp2g16040, Tp6g28060, Tp3g27060, Tp1g02940, Tp1g41040, Tp3g04950, Tp3g05950, Tp6g18770, Tp6g16480, Tp5g02340, Tp3g30470, Tp7g33170, Tp5g26240,
Tp7g31960, Tp6g17150, Tp6g28500, Tp5g06380, Tp6g32400, Tp5g13330, Tp3g13950, Tp4g17870, Tp6g26510, Tp3g14750, Tp4g29060, Tp5g08340, Tp1g15060, Tp5g35160, Tp2g02850, Tp6g36280, Tp7g31350, Tp1g41340, Tp7g26480, Tp1g19290, Tp7g20610, Tp5g20200, Tp6g32850, Tp5g07190, Tp4g18940,
Tp7g34500, Tp2g12610, Tp7g21380, Tp6g36960, Tp2g23930, Tp2g14970, Tp5g00010, Tp2g21880, Tp2g21350, Tp2g19750, Tp1g03760, Tp2g22780, Tp3g05660, Tp1g37290, Tp4g17030, Tp2g00040, Tp3g17550, Tp5g19380, Tp1g24720, Tp3g19330, Tp6g02590, Tp4g01350, Tp7g08250, Tp7g25850, Tp1g39610,
Tp3g32990, Tp4g23850, Tp5g29050, Tp6g38440, Tp3g18960, Tp3g07530, Tp3g17150, Tp2g14640, Tp5g34550, Tp6g07560, Tp1g29230, Tp4g29780, Tp3g33680, Tp2g25660, Tp2g28360, Tp3g14210, Tp6g16020, Tp3g01170, Tp2g15160, Tp1g01160, Tp5g21310, Tp3g08830, Tp4g15730, Tp3g02680, Tp4g13050,
Tp5g07440, Tp5g21350, Tp4g05700, Tp3g01860, Tp2g15240, Tp6g31910, Tp5g21980, Tp3g00570, Tp1g10340, Tp7g33020, Tp6g16560, Tp7g16310, Tp6g29290, Tp1g05040, Tp6g31240, Tp5g05090, Tp2g25970, Tp3g00280, Tp4g15560, Tp2g30250, Tp5g23130, Tp3g16980, Tp4g01880, Tp1g22710, Tp4g22200,
Tp7g16590, Tp2g26510, Tp2g22710, Tp2g01110, Tp7g22360, Tp2g18610, Tp1g17240, Tp6g28910, Tp5g33920, Tp4g16370, Tp1g02420, Tp2g11140, Tp7g00410, Tp1g39060, Tp6g29800, Tp1g31260, Tp3g10920, Tp3g28580, Tp1g28730, Tp7g30700, Tp6g18580, Tp3g08880, Tp6g33120, Tp3g33700, Tp7g33110,
Tp6g19990, Tp4g11710, Tp6g19710, Tp5g30100, Tp4g18490, Tp5g13080, Tp4g15000, Tp1g07210, Tp6g19720, Tp7g01520, Tp5g26720, Tp1g09080, Tp6g32590, Tp7g14670, Tp2g25030, Tp6g32470, Tp4g23010, Tp7g24200, Tp5g34710, Tp1g26330, Tp5g06040, Tp1g12360, Tp3g24920, Tp4g18690, Tp6g33780,
Tp1g02450, Tp7g24620, Tp5g34140, Tp6g19460, Tp1g41300, Tp7g22780, Tp1g04790, Tp2g13790, Tp5g03890, Tp2g13130, Tp2g23380, Tp3g07750, Tp6g34990, Tp6g33150, Tp2g29880, Tp6g23090, Tp4g12540, Tp5g16380, Tp7g33620, Tp2g13570, Tp6g12150, Tp6g29260, Tp1g17880, Tp6g19360, Tp5g21800,
Tp3g15910, Tp3g04450, Tp5g07090, Tp7g33010, Tp1g28770, Tp4g19940, Tp1g12110, Tp7g25390, Tp5g09970, Tp6g19860, Tp4g00470, Tp6g19110, Tp6g02150, Tp2g00310, Tp2g09060, Tp1g26190, Tp6g33540, Tp1g07910, Tp6g15580, Tp3g03250, Tp7g29990, Tp6g29070, Tp7g18180, Tp6g31440, Tp1g21660,
Tp3g17590, Tp4g17000, Tp4g11330, Tp3g04560, Tp6g18570, Tp7g33150, Tp5g32000, Tp6g31120, Tp7g01340, Tp5g30020, Tp5g33900, Tp7g24580, Tp1g20040, Tp1g01130, Tp7g33240, Tp5g17250, Tp5g24130, Tp5g29190, Tp3g03330, Tp4g20540, Tp5g35000, Tp3g00290, Tp4g01250, Tp3g20900, Tp1g27080,
Tp1g32430, Tp6g07030, Tp5g21210, Tp2g08490, Tp2g21410, Tp5g24830, Tp3g17180, Tp7g37570, Tp5g26670, Tp6g40470, Tp4g02200, Tp6g03240, Tp4g13830, Tp6g01520, Tp3g13060, Tp5g25790, Tp2g17490, Tp2g19820, Tp6g22030, Tp7g31000, Tp4g08450, Tp5g01470, Tp5g02500, Tp1g39270, Tp2g25680,
Tp1g19010, Tp6g36070, Tp5g02830, Tp4g08370, Tp3g30680, Tp2g09010, Tp7g33140, Tp1g07200, Tp5g31490, Tp1g05600, Tp3g18280, Tp1g35530, Tp1g25940, Tp5g02310, Tp5g29680, Tp6g34830, Tp3g15390, Tp1g21710, Tp5g26650, Tp3g03650, Tp1g18680, Tp4g18720, Tp7g30020, Tp4g27680, Tp3g07150,
Tp3g33550, Tp5g15960, Tp6g14650, Tp7g25970, Tp3g20160, Tp3g14290, Tp5g05660, Tp4g28970, Tp5g22930, Tp6g37870, Tp3g03340, Tp1g10960, Tp7g00730, Tp3g15760, Tp4g29470, Tp4g28340, Tp7g36640, Tp5g02950, Tp3g30320, Tp7g37270, Tp5g12720, Tp7g36730, Tp6g29980, Tp3g07310, Tp4g27690,
Tp3g11810, Tp6g39780, Tp6g15640, Tp5g11600, Tp5g24060, Tp3g33690, Tp3g01360, Tp7g00030, Tp7g23850, Tp6g17320, Tp7g06430, Tp1g28750, Tp3g26690, Tp7g02070, Tp4g26170, Tp1g40460, Tp1g17480, Tp2g14490, Tp6g22280, Tp3g18140, Tp5g03730, Tp3g30310, Tp6g29340, Tp7g16440, Tp1g10650,
Tp4g28500, Tp5g13820, Tp5g04850, Tp6g15960, Tp7g27180, Tp2g04050, Tp6g36300, Tp6g12580, Tp1g19130, Tp3g15070, Tp7g35200, Tp4g28750, Tp7g04170, Tp5g24360, Tp2g10230, Tp6g16970, Tp6g30050, Tp7g24310, Tp3g05730, Tp1g05050, Tp4g23660, Tp6g17930, Tp3g15750, Tp5g04800, Tp7g15770,
Tp6g27600, Tp1g16120, Tp1g00820, Tp4g29280, Tp1g34120, Tp6g18610, Tp6g08630, Tp1g34610, Tp3g02160, Tp7g12020, Tp1g40950, Tp3g20520, Tp4g20240, Tp2g15800, Tp2g12700, Tp1g25330, Tp4g15620, Tp2g10280, Tp1g39120, Tp3g09050, Tp4g08660, Tp2g26620, Tp4g13220, Tp7g01370, Tp6g12050,
Tp2g29110, Tp4g18040, Tp4g15640, Tp1g36770, Tp2g04740, Tp5g30510, Tp7g21940, Tp7g23570, Tp1g00040, Tp5g30550, Tp3g22410, Tp2g30370, Tp5g24280, Tp1g36450, Tp2g29390, Tp6g20430, Tp6g36100, Tp5g30460, Tp4g01510, Tp4g02690, Tp7g12900, Tp7g34850, Tp3g06690, Tp7g34800, Tp6g18010,
Tp4g28880, Tp6g03310, Tp5g33290, Tp6g27350, Tp5g01570, Tp3g04580, Tp2g02280, Tp7g22540, Tp7g19880, Tp4g00190, Tp4g29310, Tp6g17410, Tp5g14270, Tp5g30990, Tp2g22430, Tp3g01550, Tp1g05580, Tp6g15560, Tp6g03040, Tp6g07260, Tp2g20630, Tp2g04520, Tp3g14820, Tp5g04370, Tp6g37890,
Tp7g35280, Tp6g38990, Tp5g13240, Tp7g17110, Tp3g15120, Tp5g20040, Tp7g33660, Tp7g20340, Tp1g10840, Tp3g32630, Tp6g23970, Tp2g26210, Tp2g23850, Tp2g12040, Tp6g23950, Tp7g19040, Tp7g26060, Tp5g01490, Tp6g35020, Tp1g11410, Tp6g40080, Tp7g34900, Tp2g29470, Tp7g16380, Tp3g21400,
Tp3g14850, Tp1g30260, Tp1g39070, Tp1g09220, Tp1g23990, Tp3g00300, Tp4g22110, Tp3g14270, Tp6g15140, Tp6g24240, Tp7g26170, Tp7g36670, Tp5g23970, Tp5g22320, Tp1g00540, Tp1g09400, Tp4g14060, Tp7g33000, Tp1g37070, Tp4g21910, Tp3g30590, Tp6g30810, Tp5g09920, Tp6g13780, Tp5g07180,
Tp6g16410, Tp3g11700, Tp4g11380, Tp7g32750, Tp3g05890, Tp3g31880, Tp4g17330, Tp4g02450, Tp6g37340, Tp7g11450, Tp7g30300, Tp4g23490, Tp2g25780, Tp5g01290, Tp5g22700, Tp3g15790, Tp3g20150, Tp1g24260, Tp1g03360, Tp4g27950, Tp5g31480, Tp3g05050, Tp5g11450, Tp4g10960, Tp7g15180,
Tp1g34030, Tp6g08380, Tp2g01020, Tp5g26120, Tp3g09640, Tp6g40430, Tp4g27240, Tp7g30650, Tp1g34360, Tp6g30970, Tp7g20740, Tp6g40460, Tp1g06040, Tp6g27500, Tp4g00790, Tp1g18670, Tp4g21370, Tp4g11520, Tp2g26610, Tp1g04850, Tp2g16480, Tp3g23610, Tp1g38140, Tp1g30390, Tp7g21680,
Tp1g23870, Tp2g10250, Tp7g16350, Tp3g21840, Tp7g28410, Tp4g28380, Tp2g18970, Tp5g11370, Tp6g34490, Tp6g25640, Tp2g18870, Tp4g21950, Tp2g20620, Tp2g04530, Tp1g16350, Tp2g25430, Tp2g11190, Tp6g20240, Tp1g00660, Tp4g23400, Tp2g03910, Tp4g04340, Tp3g08320, Tp1g02980, Tp6g16630,
Tp2g14820, Tp5g00930, Tp7g34940, Tp2g13710, Tp4g10140, Tp2g21890, Tp2g01790, Tp4g29330, Tp1g20910, Tp6g28680, Tp7g31250, Tp6g23010, Tp7g22330, Tp6g02830, Tp4g28300, Tp1g27920, Tp3g18400, Tp5g15170, Tp7g31580, Tp5g08060, Tp6g39280, Tp3g06940, Tp1g35520, Tp4g18170, Tp7g26030,
Tp3g06510, Tp1g18760, Tp5g32890, Tp6g08650, Tp6g25860, Tp3g19320, Tp1g09930, Tp2g23730, Tp6g35140, Tp6g23570, Tp4g20600, Tp6g33640, Tp5g23740, Tp2g06680, Tp1g17650, Tp1g40770, Tp4g22950, Tp7g16970, Tp7g03120, Tp2g23860, Tp1g02990, Tp4g20030, Tp6g17860, Tp3g08540, Tp5g17280,
Tp7g33980, Tp5g26500, Tp7g27960, Tp4g27350, Tp4g19170, Tp2g04710, Tp2g12000, Tp7g15240, Tp7g33680, Tp2g11400, Tp3g15890, Tp3g19930, Tp3g14410, Tp7g37620, Tp1g01710, Tp2g26880, Tp1g32600, Tp2g26030, Tp7g37130, Tp4g01590, Tp2g09510, Tp3g05010, Tp3g19660, Tp1g04240, Tp6g17520,
Tp2g24630, Tp3g15040, Tp7g29800, Tp1g04750, Tp1g24010, Tp3g13460, Tp6g11950, Tp5g30140, Tp5g04910, Tp4g29570, Tp5g14120, Tp1g04410, Tp4g16940, Tp7g11250, Tp6g01650, Tp6g31290, Tp1g13460, Tp2g16020, Tp5g29880, Tp3g17780, Tp2g24060, Tp3g04590, Tp2g13690, Tp2g23810, Tp6g03130,
Tp7g11730, Tp1g22070, Tp3g24230, Tp5g14040, Tp2g21210, Tp6g23190, Tp1g41620, Tp3g09990, Tp6g19800, Tp7g02130
